Organism: Digitaria exilis
Source: MapMan bin assignment (PLAZA 5.0)

Genes assigned to this bin (11):
Dexi3A01G0010550 Dexi3A01G0010560 Dexi3A01G0036660 Dexi3B01G0010730 Dexi3B01G0010740 Dexi3B01G0038520 Dexi9A01G0012820 Dexi9B01G0015630 DexiUA01G0001210 DexiUA01G0010400 DexiUA01G0016770

MapMan bin: Coenzyme metabolism > phylloquinone biosynthesis > 1,4-dihydroxy-2-naphthoyl-CoA thioesterase (MenH/DHNAT)
Identifier: 7.14.6
Parent bin: Coenzyme metabolism > phylloquinone biosynthesis
